Chorismate biosynthesis in Bifidobacterium myosotis

Class: Metabolic intermediate biosynthesis. Proteins placed by automatic annotation (unreviewed entries).

Sub-pathway: chorismate from D-erythrose 4-phosphate and phosphoenolpyruvate
Step 1 of 7: 3-deoxy-7-phosphoheptulonate synthase (EC 2.5.1.54). Genes: BMYO_0299 (A0A261FR01), BMYO_0153 (A0A261FR84)
  D-erythrose 4-phosphate + phosphoenolpyruvate + H2O = 7-phospho-2-dehydro-3-deoxy-D-arabino-heptonate + phosphate [RHEA:14717]
Step 2 of 7: 3-dehydroquinate synthase (EC 4.2.3.4); shikimate kinase (EC 2.7.1.71). Genes: aroK (BMYO_1768, A0A261FFY9)
  7-phospho-2-dehydro-3-deoxy-D-arabino-heptonate = 3-dehydroquinate + phosphate [RHEA:21968]
  shikimate + ATP = 3-phosphoshikimate + ADP + H(+) [RHEA:13121]
Step 3 of 7: 3-dehydroquinate dehydratase (EC 4.2.1.10). Genes: aroQ (BMYO_1769, A0A261FGG0)
  3-dehydroquinate = 3-dehydroshikimate + H2O [RHEA:21096]
Step 6 of 7: 3-phosphoshikimate 1-carboxyvinyltransferase (EC 2.5.1.19). Genes: aroA (BMYO_1156, A0A261FKI1)
  3-phosphoshikimate + phosphoenolpyruvate = 5-O-(1-carboxyvinyl)-3-phosphoshikimate + phosphate [RHEA:21256]
Step 7 of 7: chorismate synthase (EC 4.2.3.5). Genes: aroC (BMYO_1767, A0A261FFV0)
  5-O-(1-carboxyvinyl)-3-phosphoshikimate = chorismate + phosphate [RHEA:21020]
